One subsystem of Paraburkholderia_fungorum_MAG_06_testmultiplegenomes (TheMEMOLab/SalmonMicrobialGenomeAtlas_SMGA), a genome-scale metabolic model of Paraburkholderia fungorum: 3 reactions and 1 gene.
The model file names no subsystems; reactions are grouped by the subsystem or pathway that their identifiers have in BiGG, VMH, KEGG or MetaCyc, so a group may be only a fragment of its pathway.

1. Geranylgeranyl diphosphate geranylgeranyl diphosphate geranylgeranyltransferase, EC 2.5.1.32, 2.5.1.99
   2 Geranylgeranyl diphosphate => H+ + Diphosphate + pphtd  (cytosol)
   Genes: Paraburkholderia_fungorum_MAG_06__testmultiplegenomes.RAST.CDS.1875

2. prephytoene diphosphate geranylgeranyl diphosphate geranylgeranyltransferase, EC 2.5.1.32
   pphtd => H+ + Diphosphate + 15phytn  (cytosol)
   Genes: Paraburkholderia_fungorum_MAG_06__testmultiplegenomes.RAST.CDS.1875

3. prephytoene diphosphate geranylgeranyl diphosphate geranylgeranyltransferase, EC 2.5.1.32
   pphtd => H+ + Diphosphate + phytn  (cytosol)
   Genes: Paraburkholderia_fungorum_MAG_06__testmultiplegenomes.RAST.CDS.1875

Subsystem: Carotenoid biosynthesis